Organism: Acetobacter persici. Proteins placed by automatic annotation (unreviewed entries).

Member: acyl phosphate:glycerol-3-phosphate acyltransferase (EC 2.3.1.275). Genes: plsY (DmAi_01620, A0A6V8I3G3)
  an acyl phosphate + sn-glycerol 3-phosphate = a 1-acyl-sn-glycero-3-phosphate + phosphate [RHEA:34075]
Member: phosphate acyltransferase (EC 2.3.1.274). Genes: plsX (DmAi_07650, A0A1U9LGZ9)
  a fatty acyl-[ACP] + phosphate = an acyl phosphate + holo-[ACP] [RHEA:42292]

Pathway: phospholipid metabolism (lipid metabolism) in Acetobacter persici.
